Tyrosine metabolism - Gulosibacter molinativorax
KEGG pathway gmn00350
Organism: Gulosibacter molinativorax (Prokaryotes > Bacteria > Actinomycetota > Gulosibacter)
The steps and any description are KEGG's general ones. This genome's genes are matched to them by orthology.
Class: Metabolism > Amino acid metabolism

[Reactions]
- L-Tyrosine <=> 3-(4-Hydroxyphenyl)pyruvate. L-Tyrosine + 2-Oxoglutarate <=> 3-(4-Hydroxyphenyl)pyruvate + L-Glutamate (R00734, EC 2.6.1.1, 2.6.1.9). Catalysed by aspartate aminotransferase: aspC (GMOLON4_2811); histidinol-phosphate aminotransferase: pat (GMOLON4_1858), pat (GMOLON4_2476), hisC (GMOLON4_341).
- 2-Hydroxy-5-carboxymethylmuconate semialdehyde <=> 5-Carboxymethyl-2-hydroxymuconate. 2-Hydroxy-5-carboxymethylmuconate semialdehyde + NAD+ + H2O <=> 5-Carboxymethyl-2-hydroxymuconate + NADH + H+ (R04418, EC 1.2.1.60). Catalysed by 5-carboxymethyl-2-hydroxymuconic-semialdehyde dehydrogenase: hpaE (GMOLON4_1960).
- Tyramine => 4-Hydroxyphenylacetaldehyde. Tyramine + H2O + Oxygen <=> 4-Hydroxyphenylacetaldehyde + Ammonia + Hydrogen peroxide (R02382, EC 1.4.3.-). Catalysed by tyramine oxidase subunit B: ocd (GMOLON4_1945), ocd (GMOLON4_3147), ala (GMOLON4_914).
- 4-Hydroxyphenylacetaldehyde => 4-Hydroxyphenylethanol. 4-Hydroxyphenylethanol + NAD+ <=> 4-Hydroxyphenylacetaldehyde + NADH + H+ (R04304, EC 1.1.1.90). Catalysed by aryl-alcohol dehydrogenase: xylB (GMOLON4_1896).
- 2-Hydroxyhepta-2,4-dienedioate => 2,4-Dihydroxyhept-2-enedioate. 2-Hydroxyhepta-2,4-dienedioate + H2O <=> 2,4-Dihydroxyhept-2-enedioate (R06897, EC 4.2.1.-). Catalysed by 2-oxo-hept-3-ene-1,7-dioate hydratase: mhpD (GMOLON4_1970).
- 2,4-Dihydroxyhept-2-enedioate => Succinate semialdehyde. Succinate semialdehyde + Pyruvate <=> 2,4-Dihydroxyhept-2-enedioate (R01647, EC 4.1.2.52). Catalysed by 4-hydroxy-2-oxoheptanedioate aldolase: hpcH (GMOLON4_1971).
- Succinate semialdehyde => Succinate. Succinate semialdehyde + NAD+ + H2O <=> Succinate + NADH + H+ (R00713, EC 1.2.1.16). Catalysed by succinate-semialdehyde dehydrogenase / glutarate-semialdehyde dehydrogenase: gabD (GMOLON4_1371), sad (GMOLON4_1497), gabD (GMOLON4_1938), gabD (GMOLON4_2283), gabD (GMOLON4_2706), gabD (GMOLON4_3056), chnE (GMOLON4_913).
- Succinate semialdehyde => Succinate. Succinate semialdehyde + NADP+ + H2O <=> Succinate + NADPH + H+ (R00714, EC 1.2.1.16, 1.2.1.79). Catalysed by succinate-semialdehyde dehydrogenase / glutarate-semialdehyde dehydrogenase: gabD, sad, chnE.
- 2-Oxohept-3-enedioate => 2,4-Dihydroxyhept-2-enedioate. 2-Oxohept-3-enedioate + H2O <=> 2,4-Dihydroxyhept-2-enedioate (R04132, EC 4.2.1.-). Catalysed by 2-oxo-hept-3-ene-1,7-dioate hydratase: mhpD.
- Dopamine => 3,4-Dihydroxyphenylacetaldehyde. Dopamine + H2O + Oxygen <=> 3,4-Dihydroxyphenylacetaldehyde + Ammonia + Hydrogen peroxide (R04300, EC 1.4.3.-). Catalysed by tyramine oxidase subunit B: ocd, ala.
- 3,4-Dihydroxyphenylethyleneglycol <=> 3,4-Dihydroxymandelaldehyde. 3,4-Dihydroxyphenylethyleneglycol + NAD+ <=> 3,4-Dihydroxymandelaldehyde + NADH + H+ (R04880, EC 1.1.1.1). Catalysed by S-(hydroxymethyl)glutathione dehydrogenase / alcohol dehydrogenase: adhC (GMOLON4_1057), rph (GMOLON4_1974), adh (GMOLON4_3088), frmA (GMOLON4_806); alcohol dehydrogenase, propanol-preferring: adhP (GMOLON4_1496), adh (GMOLON4_1546), adhA (GMOLON4_510).
